Tryptophan metabolism in unclassified Clostridiales 4 (metagenomic species pangenome msp_0699)
Subsystem of Gut microbiome atlas model msp_0699, a genome-scale metabolic model of unclassified Clostridiales 4 (metagenomic species pangenome msp_0699). It holds 6 reactions.
The model file names no subsystems; reactions are grouped by the subsystem or pathway that their identifiers have in BiGG, VMH, KEGG or MetaCyc, so a group may be only a fragment of its pathway.

1. N-Formylanthranilate amidohydrolase, EC 3.5.1.9
   H2O + Formylanthranilate <-> Formate + H+ + Anthranilate  (cytosol)

2. N-Formyl-L-kynurenine amidohydrolase, EC 3.5.1.9
   H2O + N-Formylkynurenine <-> Formate + H+ + L-Kynurenine  (cytosol)

3. Aryl-formylamine amidohydrolase, EC 3.5.1.9
   H2O + 5-Hydroxy-N-formylkynurenine <-> Formate + H+ + 5-Hydroxykynurenine  (cytosol)

4. L-Kynurenine:2-oxoglutarate aminotransferase, EC 2.6.1.7
   2-Oxoglutarate + L-Kynurenine <-> L-Glutamate + 4-(2-Aminophenyl)-2,4-dioxobutanoate  (cytosol)

5. 3-Hydroxy-L-kynurenine:2-oxoglutarate aminotransferase, EC 2.6.1.7
   2-Oxoglutarate + 3-Hydroxy-L-kynurenine <-> L-Glutamate + 4-(2-Amino-3-hydroxyphenyl)-2,4-dioxobutanoate  (cytosol)

6. Indole-3-acetamide amidohydrolase, EC 3.5.1.4
   H2O + Indole-3-acetamide -> NH3 + Indoleacetate  (cytosol)